Glycolysis in Halomonas zincidurans B6
Subsystem of EMBL GEMs Halomonas zincidurans B6, a genome-scale metabolic model of Halomonas zincidurans B6. It holds 3 reactions and 2 genes.
The model file names no subsystems; reactions are grouped by the subsystem or pathway that their identifiers have in BiGG, VMH, KEGG or MetaCyc, so a group may be only a fragment of its pathway.

- ATP + 2 H+ + 2-Dehydro-D-gluconate → ADP + 6-Phospho-2-dehydro-D-gluconate in the cytosol. Dehydrogluconokinase (EC 2.7.1.13), encoded by WP_031382314.1.
- Nicotinamide adenine dinucleotide phosphate - reduced + 6-Phospho-2-dehydro-D-gluconate ⇌ 6-Phospho-D-gluconate + 2 H+ + Nicotinamide adenine dinucleotide phosphate in the cytosol. Phosphogluconate 2 dehydrogenase (EC 1.1.1.43), encoded by WP_031382313.1.
- Flavin adenine dinucleotide oxidized [cytosol] + D-Gluconate [periplasm] ⇌ Flavin adenine dinucleotide reduced [cytosol] + 2-Dehydro-D-gluconate [periplasm]. GADktpp (EC 1.1.99.3), no gene assigned.